Selenocysteinyl-tRNA(Sec) biosynthesis in Streptococcus sinensis

Class: Aminoacyl-tRNA biosynthesis. Proteins placed by automatic annotation (unreviewed entries).

Sub-pathway: L-seryl-tRNA(Sec) from L-serine and tRNA(Sec)
Step 1 of 1: serine--tRNA ligase (EC 6.1.1.11). Genes: serS (SSIN_1437, A0A0A0DG67)
  tRNA(Ser) + L-serine + ATP = L-seryl-tRNA(Ser) + AMP + diphosphate + H(+) [RHEA:12292]
  tRNA(Sec) + L-serine + ATP = L-seryl-tRNA(Sec) + AMP + diphosphate + H(+) [RHEA:42580]
